# Nutrient uptake > transition metal homeostasis > uptake systems > reduction-based strategy > regulatory ubiquitin ligase targeted to IRT1 (IDF1)

Organism: Solanum lycopersicum
Source: MapMan bin assignment (MapMan store resource 539)

Genes assigned to this bin (1):
- Solyc07g006400

Identifier: 25.4.1.1.3
Parent bin: Nutrient uptake > transition metal homeostasis > uptake systems > reduction-based strategy
